Fatty acid beta-oxidation in Pseudotamlana haliotis

Class: Lipid metabolism. Proteins placed by automatic annotation (unreviewed entries).

Member: 3-hydroxyacyl-CoA dehydrogenase (EC 1.1.1.35). Genes: F6U93_03655 (A0A6N6MHP8)
  a (3S)-3-hydroxyacyl-CoA + NAD(+) = a 3-oxoacyl-CoA + NADH + H(+) [RHEA:22432]
